EMBL GEMs Hirschia baltica ATCC 49814: Purine and Pyrimidine Biosynthesis
Organism: Hirschia baltica ATCC 49814
18 reactions and 16 genes.
The model file names no subsystems; reactions are grouped by the subsystem or pathway that their identifiers have in BiGG, VMH, KEGG or MetaCyc, so a group may be only a fragment of its pathway.

reaction | equation | compartment | EC | gene rule | PMID
Adenylosuccinate synthase | L-Aspartate + GTP + IMP -> N6-(1,2-Dicarboxyethyl)-AMP + GDP + 2 H+ + Phosphate | cytosol | 6.3.4.4 | WP_015828219.1 | -
Adenylsuccinate lyase | N6-(1,2-Dicarboxyethyl)-AMP <-> AMP + Fumarate | cytosol | 4.3.2.2 | WP_015826462.1 | -
Adenylosuccinate lyase | (S)-2-[5-Amino-1-(5-phospho-D-ribosyl)imidazole-4-carboxamido]succinate <-> 5-Amino-1-(5-Phospho-D-ribosyl)imidazole-4-carboxamide + Fumarate | cytosol | 4.3.2.2 | WP_015826462.1 | -
Phosphoribosylaminoimidazolecarboxamide formyltransferase | 10-Formyltetrahydrofolate + 5-Amino-1-(5-Phospho-D-ribosyl)imidazole-4-carboxamide <-> 5-Formamido-1-(5-phospho-D-ribosyl)imidazole-4-carboxamide + 5,6,7,8-Tetrahydrofolate | cytosol | 2.1.2.3 | WP_015828831.1 | -
IMP cyclohydrolase | H2O + IMP <-> 5-Formamido-1-(5-phospho-D-ribosyl)imidazole-4-carboxamide | cytosol | 3.5.4.10 | WP_015828831.1 | -
Phosphoribosylglycinamide formyltransferase | 10-Formyltetrahydrofolate + N1-(5-Phospho-D-ribosyl)glycinamide <-> N2-Formyl-N1-(5-phospho-D-ribosyl)glycinamide + H+ + 5,6,7,8-Tetrahydrofolate | cytosol | 2.1.2.2 | WP_015827752.1 | -
Phosphoribosylaminoimidazole carboxylase (mutase rxn) | 5-amino-1-(5-phospho-D-ribosyl)imidazole-4-carboxylate <-> 5-phosphoribosyl-5-carboxyaminoimidazole | cytosol | 5.4.99.18 | WP_015828778.1 | -
CTP synthase (glutamine) | ATP + L-Glutamine + H2O + UTP -> ADP + CTP + L-Glutamate + 2 H+ + Phosphate | cytosol | 6.3.4.2 | WP_015827530.1 | -
IMP dehydrogenase | H2O + IMP + NAD+ -> H+ + NADH + Xanthosine 5'-phosphate | cytosol | 1.1.1.205 | WP_015827652.1 | -
GMP synthase | ATP + Ammonium + Xanthosine 5'-phosphate -> AMP + GMP + 2 H+ + Diphosphate | cytosol | 6.3.5.2 | WP_012778160.1 | -
GMP synthase | ATP + L-Glutamine + H2O + Xanthosine 5'-phosphate -> AMP + L-Glutamate + GMP + 2 H+ + Diphosphate | cytosol | 6.3.5.2 | WP_012778160.1 or WP_041302172.1 | -
Orotidine-5'-phosphate decarboxylase | H+ + Orotidine 5'-phosphate -> CO2 + UMP | cytosol | 4.1.1.23 | WP_012777938.1 | -
Orotate phosphoribosyltransferase | Orotidine 5'-phosphate + Diphosphate <-> Orotate + 5-Phospho-alpha-D-ribose 1-diphosphate | cytosol | 2.4.2.10 | WP_015827407.1 | -
Glutamine phosphoribosyldiphosphate amidotransferase | L-Glutamine + H2O + 5-Phospho-alpha-D-ribose 1-diphosphate -> L-Glutamate + Diphosphate + 5-Phospho-beta-D-ribosylamine | cytosol | 2.4.2.14 | WP_083773121.1 | -
Phosphoribosylglycinamide synthase | ATP + Glycine + 5-Phospho-beta-D-ribosylamine <-> ADP + N1-(5-Phospho-D-ribosyl)glycinamide + H+ + Phosphate | cytosol | 6.3.4.13 | WP_015826840.1 or WP_015827751.1 | -
Phosphoribosylaminoimidazole synthase | ATP + 2-(Formamido)-N1-(5-phospho-D-ribosyl)acetamidine -> ADP + 5-amino-1-(5-phospho-D-ribosyl)imidazole + 2 H+ + Phosphate | cytosol | 6.3.3.1 | WP_015827751.1 | -
Phosphoribosylaminoimidazole carboxylase | 5-amino-1-(5-phospho-D-ribosyl)imidazole + ATP + Bicarbonate -> 5-phosphoribosyl-5-carboxyaminoimidazole + ADP + H+ + Phosphate | cytosol | 6.3.4.18 | WP_015828777.1 | -
Phosphoribosylaminoimidazolesuccinocarboxamide synthase | 5-amino-1-(5-phospho-D-ribosyl)imidazole-4-carboxylate + L-Aspartate + ATP -> (S)-2-[5-Amino-1-(5-phospho-D-ribosyl)imidazole-4-carboxamido]succinate + ADP + H+ + Phosphate | cytosol | 6.3.2.6 | WP_015826458.1 | -